L-methionine biosynthesis via salvage pathway in Aerococcus suis

Class: Amino-acid biosynthesis. Proteins placed by automatic annotation (unreviewed entries).

Other members. Genes: SAMN04487984_0786 (A0A1W1YL40)
